Organism: Deinococcus humi. Proteins placed by automatic annotation (unreviewed entries).

Member: aldose 1-epimerase (EC 5.1.3.3). Genes: HNQ08_004627 (A0A7W8NGG6)
  alpha-D-glucose = beta-D-glucose [RHEA:10264]

Pathway: hexose metabolism (carbohydrate metabolism) in Deinococcus humi.
